Methionine biosynthesis in Allobaculum mucilyticum 128

Genome GCF_022701195.1 (Erysipelotrichia); 6 of 10 orthologous groups present.

- ThrA, Homoserine dehydrogenase (COG0460; EC 1.1.1.3): KWG62_RS02325 (WP_230226245.1, 374 aa)
  (1) L-homoserine + NAD(+) = L-aspartate 4-semialdehyde + NADH + H(+). (2) L-homoserine + NADP(+) = L-aspartate 4-semialdehyde + NADPH + H(+)
- MetA, Homoserine O-succinyltransferase (COG1897; EC 2.3.1.46): KWG62_RS03340 (WP_230227653.1, 318 aa)
  L-homoserine + succinyl-CoA = O-succinyl-L-homoserine + CoA
- MET17, O-acetylhomoserine sulfhydrylase (COG2873; EC 2.5.1.49): KWG62_RS03335 (WP_230227656.1, 430 aa)
  O-acetyl-L-homoserine + methanethiol = L-methionine + acetate + H(+)
- MetH1, Methionine synthase I (cobalamin-dependent), methyltransferase domain (COG0646; EC 2.1.1.13): KWG62_RS02370 (WP_230226236.1, 829 aa), KWG62_RS02375 (WP_230226235.1, 615 aa)
  (6S)-5-methyl-5,6,7,8-tetrahydrofolate + L-homocysteine = (6S)-5,6,7,8-tetrahydrofolate + L-methionine
- MetH2, Methionine synthase I, cobalamin-binding domain (COG1410; EC 2.1.1.13): KWG62_RS02370 (WP_230226236.1, 829 aa)
  (6S)-5-methyl-5,6,7,8-tetrahydrofolate + L-homocysteine = (6S)-5,6,7,8-tetrahydrofolate + L-methionine
- MetK, S-adenosylmethionine synthetase (COG0192; EC 2.5.1.6): KWG62_RS03930 (WP_230226594.1, 369 aa)
  L-methionine + ATP + H2O = S-adenosyl-L-methionine + phosphate + diphosphate
Not found in this genome: MetC (COG0626), MET2 (COG2021), MetE (COG0620), MetK2 (COG1812)
